A KEGG organism pathway
Organism: Rousettus aegyptiacus (Egyptian rousette) (Eukaryotes > Animals > Mammals > Chiroptera)
The steps and any description are KEGG's general ones. This genome's genes are matched to them by orthology.

[Interactions and regulation (reference wiring, genes placed by orthology)]
ATP is linked to RHOA (relation type not given).
RHOA indirectly activates CFL1/CFL2.
Potassium cation is linked to the complex of CASP1 + NLRP3 + PYCARD (relation type not given).
The complex of CASP1 + NLRP3 + PYCARD activates IL1B.
3',5'-Cyclic AMP is linked to MAPK14 group (MAPK14, MAPK13, MAPK12, MAPK11) and MAPK1/MAPK3 (relation type not given).
MAPK14 group activates FOS/JUN by phosphorylation.
MAPK1/MAPK3 activates FOS/JUN by phosphorylation.
SERPING1 inhibits the complex of C1R + C1S + C1QB/107513061 [C1QA].
The complex of C1R + C1S + C1QB/107513061 [C1QA] activates the complex of C4A + C2.
The complex of C4A + C2 indirectly activates C3 and C5.
C4BPA/C4BPB inhibits C4A.
IRF1 induces expression of IL12A/IL12B.
IRF8 induces expression of IL12A/IL12B.
TLR4 activates the complex of MYD88 + TIRAP and TICAM2.
TLR4 indirectly activates MAPK1/MAPK3 and GNAI2/GNAI3/GNAI1 by phosphorylation.
TICAM2 activates TICAM1.
TICAM1 indirectly activates IRF3.
GNAI2/GNAI3/GNAI1 indirectly activates MAPK14 group, MAPK8/MAPK9/MAPK10 and MAPK1/MAPK3 by phosphorylation.
MAPK8/MAPK9/MAPK10 activates FOS/JUN by phosphorylation.
MYD88 activates the complex of IRAK1 + IRAK4.
The complex of IRAK1 + IRAK4 activates TRAF6.
TRAF6 indirectly activates MAPK14 group and MAPK8/MAPK9/MAPK10 by phosphorylation.
TRAF6 indirectly activates NFKB1/RELA.
NOD1 indirectly activates IL1A/IL1B.
IL1A/IL1B indirectly activates NOS2.

[Genes]
C1R (107519842): complement C1r subcomponent [K01330; EC 3.4.21.41]
C1S (107519836): complement C1s subcomponent isoform X1 [K01331; EC 3.4.21.42]
C2 (107498438): complement C2 [K01332; EC 3.4.21.43]
CASP1 (107504293): caspase-1 isoform X1 [K01370; EC 3.4.22.36]
107501627: calmodulin-like protein 5 [K02183]
CALML4 (107508927): calmodulin-like protein 4 isoform X2 [K02183]
CALM2 (107509556): calmodulin-2 [K02183]
CALM1 (107515457): calmodulin-1 [K02183]
CALM3 (107516034): calmodulin-3 [K02183]
CALML6 (118604038): calmodulin-like protein 6 [K02183]
CASP3 (107510456): caspase-3 [K02187; EC 3.4.22.56]
NFKB1 (107517900): nuclear factor NF-kappa-B p105 subunit isoform X1 [K02580]
TNF (107498497): tumor necrosis factor [K03156]
TRAF6 (107499247): TNF receptor-associated factor 6 [K03175; EC 2.3.2.27]
107513061: complement C1q subcomponent subunit A [K03986]
C1QB (107513063): complement C1q subcomponent subunit B [K03987]
C4A (107498435): complement C4-A [K03989]
C3 (107511212): complement C3 [K03990]
C5 (107516309): complement C5 [K03994]
SERPING1 (107518418): plasma protease C1 inhibitor [K04001]
C4BPA (107502235): complement component 4 binding protein alpha [K04002]
C4BPB (107502223): complement component 4 binding protein beta [K04003]
MAPK1 (107497830): mitogen-activated protein kinase 1 [K04371; EC 2.7.11.24]
MAPK3 (107515836): mitogen-activated protein kinase 3 isoform X1 [K04371; EC 2.7.11.24]
FOS (107498912): proto-oncogene c-Fos [K04379]
IL1A (107514909): interleukin-1 alpha [K04383]
CD14 (107521575): monocyte differentiation antigen CD14 [K04391]
CASP7 (107511708): caspase-7 isoform X1 [K04397; EC 3.4.22.60]
MAPK8 (107509910): mitogen-activated protein kinase 8 isoform X1 [K04440; EC 2.7.11.24]
MAPK9 (107512328): mitogen-activated protein kinase 9 isoform X1 [K04440; EC 2.7.11.24]
MAPK10 (107515392): mitogen-activated protein kinase 10 isoform X1 [K04440; EC 2.7.11.24]
MAPK14 (107497883): mitogen-activated protein kinase 14 isoform X1 [K04441; EC 2.7.11.24]
MAPK13 (107497895): mitogen-activated protein kinase 13 [K04441; EC 2.7.11.24]
MAPK12 (107500264): mitogen-activated protein kinase 12 isoform X1 [K04441; EC 2.7.11.24]
MAPK11 (107500274): mitogen-activated protein kinase 11 isoform X4 [K04441; EC 2.7.11.24]
JUN (107518352): transcription factor AP-1 [K04448]
RHOA (107513350): transforming protein RhoA [K04513]
IL1B (107514900): interleukin-1 beta isoform X1 [K04519]
GNAI2 (107513376): guanine nucleotide-binding protein G(i) subunit alpha-2 [K04630]
GNAI3 (107516134): guanine nucleotide-binding protein G(i) subunit alpha [K04630]
GNAI1 (107518173): guanine nucleotide-binding protein G(i) subunit alpha-1 [K04630]
MYD88 (107499600): myeloid differentiation primary response protein MyD88 [K04729]
IRAK1 (107517734): interleukin-1 receptor-associated kinase 1 [K04730; EC 2.7.11.1]
IRAK4 (107511752): interleukin-1 receptor-associated kinase 4 [K04733; EC 2.7.11.1]
RELA (107497522): transcription factor p65 [K04735]
LY96 (107515178): lymphocyte antigen 96 [K05400]
TIRAP (107507804): toll/interleukin-1 receptor domain-containing adapter protein isoform X1 [K05403]
IL6 (107518120): interleukin-6 isoform X2 [K05405]
IL12A (107512954): interleukin-12 subunit alpha [K05406]
TICAM2 (107512194): TIR domain-containing adapter molecule 2 [K05409]
IRF3 (107498821): interferon regulatory factor 3 isoform X1 [K05411]
IL12B (107521891): interleukin-12 subunit beta [K05425]
IL23A (107521235): interleukin-23 subunit alpha isoform X1 [K05426]
IL10 (107502233): interleukin-10 [K05443]
ITGB1 (107499295): integrin beta-1 isoform X1 [K05719]
CFL1 (107497524): cofilin-1 [K05765]
CFL2 (107514407): cofilin-2 [K05765]
TICAM1 (107510780): TIR domain-containing adapter molecule 1 [K05842]
ITGAM (107506837): integrin alpha-M isoform X1 [K06461]
ITGB2 (107510212): LOW QUALITY PROTEIN: integrin beta-2 [K06464]
ITGA5 (107521082): integrin alpha-5 isoform X1 [K06484]
NOD1 (107499549): nucleotide-binding oligomerization domain-containing protein 1 [K08727]
IRF1 (107497039): interferon regulatory factor 1 [K09444]
107515317: C-X-C motif chemokine 15-like [K10030]
CXCL8 (107515319): interleukin-8 [K10030]
107509426: pulmonary surfactant-associated protein A [K10067]
IRF8 (107502354): interferon regulatory factor 8 [K10155]
TLR4 (107514466): toll-like receptor 4 isoform X1 [K10160]
PYCARD (107503994): apoptosis-associated speck-like protein containing a CARD [K12799]
NLRP3 (107500359): NACHT, LRR and PYD domains-containing protein 3 isoform X1 [K12800]
NOS2 (107497410): nitric oxide synthase, inducible isoform X1 [K13241; EC 1.14.13.39]

This pathway is Pertussis - Rousettus aegyptiacus (Egyptian rousette).
KEGG pathway ray05133
Class: Human Diseases > Infectious disease: bacterial
